One subsystem of EMBL GEMs Pseudomonas caeni DSM 24390, a genome-scale metabolic model of Pseudomonas caeni DSM 24390: 36 reactions and 17 genes.
The model file names no subsystems; reactions are grouped by the subsystem or pathway that their identifiers have in BiGG, VMH, KEGG or MetaCyc, so a group may be only a fragment of its pathway.

1. Acyl-CoA dehydrogenase (butanoyl-CoA), EC 1.3.99.3
   Butanoyl-CoA + FAD ⇌ Crotonoyl-CoA + FADH2  (cytosol)
   Genes: WP_022967035.1 or WP_022967036.1

2. 3-hydroxyacyl-CoA dehydratase (3-hydroxybutanoyl-CoA), EC 4.2.1.55
   (S)-3-Hydroxybutanoyl-CoA ⇌ Crotonoyl-CoA + H2O  (cytosol)
   Genes: WP_022965749.1 or WP_022966650.1

3. Acyl-CoA dehydrogenase (hexanoyl-CoA), EC 1.3.99.3
   FAD + Hexanoyl-CoA (n-C6:0CoA) ⇌ FADH2 + Trans-Hex-2-enoyl-CoA  (cytosol)
   Genes: WP_022967035.1 or WP_022967036.1

4. 3-hydroxyacyl-CoA dehydratase (3-hydroxyhexanoyl-CoA), EC 4.2.1.74
   (S)-3-Hydroxyhexanoyl-CoA ⇌ H2O + Trans-Hex-2-enoyl-CoA  (cytosol)
   Genes: WP_022965749.1 or WP_022966568.1 or WP_022966650.1

5. Acyl-CoA dehydrogenase (octanoyl-CoA), EC 1.3.99.3
   FAD + Octanoyl-CoA (n-C8:0CoA) ⇌ FADH2 + Trans-Oct-2-enoyl-CoA  (cytosol)
   Genes: WP_022967035.1 or WP_022967036.1

6. 3-hydroxyacyl-CoA dehydratase (3-hydroxyoctanoyl-CoA), EC 4.2.1.74
   (S)-3-Hydroxyoctanoyl-CoA ⇌ H2O + Trans-Oct-2-enoyl-CoA  (cytosol)
   Genes: WP_022965749.1 or WP_022966568.1 or WP_022966650.1

7. Acyl-CoA dehydrogenase (decanoyl-CoA), EC 1.3.99.3
   Decanoyl-CoA (n-C10:0CoA) + FAD ⇌ Trans-Dec-2-enoyl-CoA + FADH2  (cytosol)
   Genes: WP_022967035.1 or WP_022967036.1

8. 3-hydroxyacyl-CoA dehydratase (3-hydroxydecanoyl-CoA), EC 4.2.1.74
   (S)-3-Hydroxydecanoyl-CoA ⇌ Trans-Dec-2-enoyl-CoA + H2O  (cytosol)
   Genes: WP_022965749.1 or WP_022966568.1 or WP_022966650.1

9. Acyl-CoA dehydrogenase (dodecanoyl-CoA), EC 1.3.99.3
   Dodecanoyl-CoA (n-C12:0CoA) + FAD → Trans-Dodec-2-enoyl-CoA + FADH2  (cytosol)
   Genes: WP_022967035.1 or WP_022967036.1

10. 3-hydroxyacyl-CoA dehydratase (3-hydroxydodecanoyl-CoA), EC 4.2.1.74
   (S)-3-Hydroxydodecanoyl-CoA ⇌ Trans-Dodec-2-enoyl-CoA + H2O  (cytosol)
   Genes: WP_022965749.1 or WP_022966650.1

11. Acyl-CoA dehydrogenase (tetradecanoyl-CoA), EC 1.3.99.3
   FAD + Tetradecanoyl-CoA (n-C14:0CoA) ⇌ FADH2 + Trans-Tetradec-2-enoyl-CoA  (cytosol)
   Genes: WP_022967035.1 or WP_022967036.1

12. 3-cis-2-trans-enoyl-CoA isomerase, EC 5.3.3.8
   Tetradecenoyl-CoA (n-C14:1CoA) ⇌ Trans-Tetradec-2-enoyl-CoA  (cytosol)
   Genes: WP_022965749.1 or WP_028244395.1

13. 3-hydroxyacyl-CoA dehydratase (3-hydroxytetradecanoyl-CoA), EC 4.2.1.74
   (S)-3-Hydroxytetradecanoyl-CoA ⇌ H2O + Trans-Tetradec-2-enoyl-CoA  (cytosol)
   Genes: WP_022965749.1 or WP_022966568.1 or WP_022966650.1

14. Acyl-CoA dehydrogenase (octadecanoyl-CoA)
   FAD + Stearoyl-CoA (n-C18:0CoA) ⇌ FADH2 + Trans-Octadec-2-enoyl-CoA  (cytosol)
   Genes: WP_022967035.1 or WP_022967036.1

15. 3-cis-2-trans-enoyl-CoA isomerase, EC 5.3.3.8
   Octadecenoyl-CoA (n-C18:1CoA) ⇌ Trans-Octadec-2-enoyl-CoA  (cytosol)
   Genes: WP_022965749.1 or WP_028244395.1

16. 3-hydroxyacyl-CoA dehydratase (3-hydroxyoctadecanoyl-CoA), EC 4.2.1.134
   (S)-3-Hydroxyoctadecanoyl-CoA ⇌ H2O + Trans-Octadec-2-enoyl-CoA  (cytosol)
   Genes: WP_022965749.1

17. 3-cis-2-trans-enoyl-CoA isomerase, EC 5.3.3.8
   Hexadecenoyl-CoA (n-C16:1CoA) ⇌ Trans-Hexadec-2-enoyl-CoA  (cytosol)
   Genes: WP_022965749.1 or WP_028244395.1

18. Acyl-CoA dehydrogenase (hexadecanoyl-CoA), EC 1.3.99.3
   FAD + Palmitoyl-CoA (n-C16:0CoA) ⇌ FADH2 + Trans-Hexadec-2-enoyl-CoA  (cytosol)
   Genes: WP_022967035.1 or WP_022967036.1

19. 3-hydroxyacyl-CoA dehydratase (3-hydroxyhexadecanoyl-CoA), EC 4.2.1.74
   (S)-3-Hydroxyhexadecanoyl-CoA ⇌ H2O + Trans-Hexadec-2-enoyl-CoA  (cytosol)
   Genes: WP_022965749.1 or WP_022966568.1 or WP_022966650.1

20. 3-hydroxyacyl-CoA dehydrogenase (acetoacetyl-CoA), EC 1.1.1.35
   (S)-3-Hydroxybutanoyl-CoA + NAD+ → Acetoacetyl-CoA + H+ + NADH  (cytosol)
   Genes: WP_022966650.1 or WP_028244395.1

21. Acetyl-CoA C-acetyltransferase, EC 2.3.1.9
   2 Acetyl-CoA ⇌ Acetoacetyl-CoA + CoA  (cytosol)
   Genes: WP_022966343.1

22. 3-ketoacyl-CoA thiolase, EC 2.3.1.9
   Acetoacetyl-CoA + CoA → 2 Acetyl-CoA  (cytosol)
   Genes: WP_022966649.1

23. Acetyl-CoA acyltransferase (hexadecanoyl-CoA), (r)
   3-Oxooctadecanoyl-CoA + CoA ⇌ Acetyl-CoA + Palmitoyl-CoA (n-C16:0CoA)  (cytosol)

24. Acetyl-CoA carboxylase, EC 6.4.1.2
   Acetyl-CoA + ATP + Bicarbonate → ADP + H+ + Malonyl-CoA + Phosphate  (cytosol)
   Genes: WP_022966282.1 and WP_022966283.1 and WP_022966593.1 and WP_022966684.1

25. Malonyl-CoA-ACP transacylase, EC 2.3.1.86
   Acyl carrier protein + Malonyl-CoA ⇌ CoA + Malonyl-[acyl-carrier protein]  (cytosol)
   Genes: WP_028244266.1

26. Beta-ketoacyl-ACP synthase, EC 2.3.1.86
   Acetyl-ACP + H+ + Malonyl-[acyl-carrier protein] → Acyl carrier protein + Acetoacetyl-ACP + CO2  (cytosol)
   Genes: WP_022965822.1 or WP_033421054.1

27. Acetyl-CoA ACP transacylase, EC 2.3.1.86
   Acyl carrier protein + Acetyl-CoA ⇌ Acetyl-ACP + CoA  (cytosol)
   Genes: WP_022965822.1 or WP_033421054.1 or (WP_022966317.1 and WP_033421054.1)

28. Beta-ketoacyl-ACP synthase (2), EC 2.3.1.180
   Acetyl-CoA + H+ + Malonyl-[acyl-carrier protein] → Acetoacetyl-ACP + CO2 + CoA  (cytosol)
   Genes: WP_022966329.1 or WP_033421054.1

29. Malonyl-ACP decarboxylase, EC 4.1.1.87
   H+ + Malonyl-[acyl-carrier protein] → Acetyl-ACP + CO2  (cytosol)
   Genes: WP_022965822.1 or WP_033421054.1

30. 3-hydroxyacyl-CoA dehydrogenase (3-oxohexanoyl-CoA), EC 1.1.1.35
   (S)-3-Hydroxyhexanoyl-CoA + NAD+ → 3-Oxohexanoyl-CoA + H+ + NADH  (cytosol)
   Genes: WP_022966650.1 or WP_028244395.1

31. 3-hydroxyacyl-CoA dehydrogenase (3-oxooctanoyl-CoA), EC 1.1.1.35
   (S)-3-Hydroxyoctanoyl-CoA + NAD+ → 3-Oxooctanoyl-CoA + H+ + NADH  (cytosol)
   Genes: WP_022966650.1 or WP_028244395.1

32. 3-hydroxyacyl-CoA dehydrogenase (3-oxodecanoyl-CoA), EC 1.1.1.35
   (S)-3-Hydroxydecanoyl-CoA + NAD+ → 3-Oxodecanoyl-CoA + H+ + NADH  (cytosol)
   Genes: WP_022966650.1 or WP_028244395.1

33. 3-hydroxyacyl-CoA dehydrogenase (3-oxododecanoyl-CoA), EC 1.1.1.35
   (S)-3-Hydroxydodecanoyl-CoA + NAD+ → 3-Oxododecanoyl-CoA + H+ + NADH  (cytosol)
   Genes: WP_022966650.1 or WP_028244395.1

34. 3-hydroxyacyl-CoA dehydrogenase (3-oxotetradecanoyl-CoA), EC 1.1.1.35
   (S)-3-Hydroxytetradecanoyl-CoA + NAD+ → 3-Oxotetradecanoyl-CoA + H+ + NADH  (cytosol)
   Genes: WP_022966650.1 or WP_028244395.1

35. 3-hydroxyacyl-CoA dehydrogenase (3-oxohexadecanoyl-CoA), EC 1.1.1.35
   (S)-3-Hydroxyhexadecanoyl-CoA + NAD+ → 3-Oxohexadecanoyl-CoA + H+ + NADH  (cytosol)
   Genes: WP_022966650.1 or WP_028244395.1

36. 3-hydroxyacyl-CoA dehydrogenase (3-oxooctadecanoyl-CoA), EC 1.1.1.35
   (S)-3-Hydroxyoctadecanoyl-CoA + NAD+ → 3-Oxooctadecanoyl-CoA + H+ + NADH  (cytosol)
   Genes: WP_028244395.1

Subsystem: Membrane Lipid Metabolism